XMP biosynthesis via de novo pathway in Methyloversatilis universalis FAM5

Class: Purine metabolism. Proteins placed by automatic annotation (unreviewed entries).

Sub-pathway: XMP from IMP
Step 1 of 1: IMP dehydrogenase (EC 1.1.1.205). Genes: guaB (METUNv1_00411, F5R8D5)
  IMP + NAD(+) + H2O = XMP + NADH + H(+) [RHEA:11708]
